L-tryptophan biosynthesis in Rodentibacter heidelbergensis

Class: Amino-acid biosynthesis. Proteins placed by automatic annotation (unreviewed entries).

Sub-pathway: L-tryptophan from chorismate
Step 1 of 5: anthranilate synthase (EC 4.1.3.27). Genes: BKK48_08250 (A0A1V3I7D7)
  chorismate + L-glutamine = anthranilate + pyruvate + L-glutamate + H(+) [RHEA:21732]
Step 2 of 5: anthranilate phosphoribosyltransferase (EC 2.4.2.18). Genes: trpD (BKK48_08265, A0A1V3I833)
  N-(5-phospho-beta-D-ribosyl)anthranilate + diphosphate = 5-phospho-alpha-D-ribose 1-diphosphate + anthranilate [RHEA:11768]
Step 4 of 5: indole-3-glycerol-phosphate synthase (EC 4.1.1.48); phosphoribosylanthranilate isomerase (EC 5.3.1.24). Genes: trpC (BKK48_08270, A0A1V3I775)
  1-(2-carboxyphenylamino)-1-deoxy-D-ribulose 5-phosphate + H(+) = (1S,2R)-1-C-(indol-3-yl)glycerol 3-phosphate + CO2 + H2O [RHEA:23476]
  N-(5-phospho-beta-D-ribosyl)anthranilate = 1-(2-carboxyphenylamino)-1-deoxy-D-ribulose 5-phosphate [RHEA:21540]
Step 5 of 5: tryptophan synthase (EC 4.2.1.20). Genes: trpA (BKK48_00580, A0A1V3IBA3), trpB (BKK48_00575, A0A1V3IBG0)
  (1S,2R)-1-C-(indol-3-yl)glycerol 3-phosphate + L-serine = D-glyceraldehyde 3-phosphate + L-tryptophan + H2O [RHEA:10532]
